Tetrahydrofolate biosynthesis in Desulfuromusa kysingii

Class: Cofactor biosynthesis. Proteins placed by automatic annotation (unreviewed entries).

Sub-pathway: 7,8-dihydrofolate from 2-amino-4-hydroxy-6-hydroxymethyl-7,8-dihydropteridine diphosphate and 4-aminobenzoate
Step 1 of 2: dihydropteroate synthase (EC 2.5.1.15). Genes: SAMN05660420_00727 (A0A1H3WXJ4)
  (7,8-dihydropterin-6-yl)methyl diphosphate + 4-aminobenzoate = 7,8-dihydropteroate + diphosphate [RHEA:19949]
Step 2 of 2: tetrahydrofolate synthase (EC 6.3.2.17); dihydrofolate synthase (EC 6.3.2.12). Genes: SAMN05660420_00736 (A0A1H3X0R3)
  (6S)-5,6,7,8-tetrahydrofolyl-(gamma-L-Glu)(n) + L-glutamate + ATP = (6S)-5,6,7,8-tetrahydrofolyl-(gamma-L-Glu)(n+1) + ADP + phosphate + H(+) [RHEA:10580]
  7,8-dihydropteroate + L-glutamate + ATP = 7,8-dihydrofolate + ADP + phosphate + H(+) [RHEA:23584]
  10-formyltetrahydrofolyl-(gamma-L-Glu)(n) + L-glutamate + ATP = 10-formyltetrahydrofolyl-(gamma-L-Glu)(n+1) + ADP + phosphate + H(+) [RHEA:51904]
  (6R)-5,10-methylenetetrahydrofolyl-(gamma-L-Glu)(n) + L-glutamate + ATP = (6R)-5,10-methylenetetrahydrofolyl-(gamma-L-Glu)(n+1) + ADP + phosphate + H(+) [RHEA:51912]

Sub-pathway: 5,6,7,8-tetrahydrofolate from 7,8-dihydrofolate
Step 1 of 1: dihydrofolate reductase (EC 1.5.1.3). Genes: SAMN05660420_03223 (A0A1H4E562)
  (6S)-5,6,7,8-tetrahydrofolate + NADP(+) = 7,8-dihydrofolate + NADPH + H(+) [RHEA:15009]

Not placed at a step:
Other members. Genes: SAMN05660420_00070 (A0A1H3VHW2)
